FMN biosynthesis in Cercospora berteroae

Class: Cofactor biosynthesis. Proteins placed by automatic annotation (unreviewed entries).

Sub-pathway: FMN from riboflavin (ATP route)
Step 1 of 1: riboflavin kinase (EC 2.7.1.26). Genes: CBER1_01885 (A0A2S6BQ19)
  riboflavin + ATP = FMN + ADP + H(+) [RHEA:14357]
